Organism: Stutzerimonas nosocomialis. Proteins placed by automatic annotation (unreviewed entries).

Sub-pathway: cob(II)yrinate a,c-diamide from sirohydrochlorin (anaerobic route)
Step 6 of 10: cobalt-precorrin-5B (C(1))-methyltransferase (EC 2.1.1.195). Genes: cbiD (DN820_21645, A0A5R9Q8E3)
  Co-precorrin-5B + S-adenosyl-L-methionine = Co-precorrin-6A + S-adenosyl-L-homocysteine [RHEA:26285]

Sub-pathway: precorrin-2 from uroporphyrinogen III
Step 1 of 1: uroporphyrinogen-III C-methyltransferase (EC 2.1.1.107); precorrin-2 dehydrogenase (EC 1.3.1.76); sirohydrochlorin ferrochelatase (EC 4.99.1.4). Genes: cobA (DN820_14710, A0A5R9QC75)
  uroporphyrinogen III + 2 S-adenosyl-L-methionine = precorrin-2 + 2 S-adenosyl-L-homocysteine + H(+) [RHEA:32459]
  precorrin-2 + NAD(+) = sirohydrochlorin + NADH + 2 H(+) [RHEA:15613]
  siroheme + 2 H(+) = sirohydrochlorin + Fe(2+) [RHEA:24360]

Sub-pathway: cob(II)yrinate a,c-diamide from precorrin-2 (aerobic route)
Step 9 of 10: hydrogenobyrinic acid a,c-diamide synthase (glutamine-hydrolyzing) (EC 6.3.5.9). Genes: cobB (DN820_13205, A0A5R9QE50)
  hydrogenobyrinate + 2 L-glutamine + 2 ATP + 2 H2O = hydrogenobyrinate a,c-diamide + 2 L-glutamate + 2 ADP + 2 phosphate + 2 H(+) [RHEA:12544]

Sub-pathway: adenosylcobalamin from cob(II)yrinate a,c-diamide
Step 2 of 7: corrinoid adenosyltransferase (EC 2.5.1.17). Genes: cobO (DN820_13200, A0A5R9QCX4), DN820_11625 (A0A5R9QE72)
  2 cob(II)yrinate a,c diamide + reduced [electron-transfer flavoprotein] + 2 ATP = 2 adenosylcob(III)yrinate a,c-diamide + 2 triphosphate + oxidized [electron-transfer flavoprotein] + 3 H(+) [RHEA:11528]
  2 cob(II)alamin + reduced [electron-transfer flavoprotein] + 2 ATP = 2 adenosylcob(III)alamin + 2 triphosphate + oxidized [electron-transfer flavoprotein] + 3 H(+) [RHEA:28671]
Step 5 of 7: adenosylcobinamide-phosphate guanylyltransferase (EC 2.7.7.62); adenosylcobinamide kinase (EC 2.7.1.156). Genes: DN820_13230 (A0A5R9QDG3)
  adenosylcob(III)inamide phosphate + GTP + H(+) = adenosylcob(III)inamide-GDP + diphosphate [RHEA:22712]
  adenosylcob(III)inamide + GTP = adenosylcob(III)inamide phosphate + GDP + H(+) [RHEA:15765]
  adenosylcob(III)inamide + ATP = adenosylcob(III)inamide phosphate + ADP + H(+) [RHEA:15769]
Step 7 of 7: adenosylcobinamide-GDP ribazoletransferase (EC 2.7.8.26). Genes: cobS (DN820_13245, A0A5R9QDZ6)
  alpha-ribazole 5'-phosphate + adenosylcob(III)inamide-GDP = adenosylcob(III)alamin 5'-phosphate + GMP + H(+) [RHEA:23560]
  alpha-ribazole + adenosylcob(III)inamide-GDP = adenosylcob(III)alamin + GMP + H(+) [RHEA:16049]

Not placed at a step:
Member: threonine-phosphate decarboxylase (EC 4.1.1.81). Genes: DN820_13220 (A0A5R9QDK5)
  O-phospho-L-threonine + H(+) = (R)-1-aminopropan-2-yl phosphate + CO2 [RHEA:11492]
Other members. Genes: DN820_21625 (A0A5R9Q824), DN820_21640 (A0A5R9Q8M6), DN820_21630 (A0A5R9Q8Y9), DN820_21650 (A0A5R9Q992), cobM (DN820_14230, A0A5R9QCE5), cobD (DN820_13215, A0A5R9QCX2), cobQ (DN820_13225, A0A5R9QCX5), cobJ (DN820_14150, A0A5R9QDI4)

Pathway: adenosylcobalamin biosynthesis (cofactor biosynthesis) in Stutzerimonas nosocomialis.
